S-adenosyl-L-methionine biosynthesis in Aureimonas flava

Class: Amino-acid biosynthesis. Proteins placed by automatic annotation (unreviewed entries).

Other members. Genes: D3218_10285 (A0A3A1WKK9)
